# Base excision repair - Lonchura striata (white-rumped munia)
KEGG pathway lsr03410
Organism: Lonchura striata (white-rumped munia) (Eukaryotes > Animals > Birds > Passeriformes)
Genes are placed on KEGG's reference pathway by orthology. The organism may not use every step.
Class: Genetic Information Processing > Replication and repair

Genes:
* OGG1 (110472455): N-glycosylase/DNA lyase isoform X2 [K03660; EC 3.2.2.-, 4.2.99.18]
* NTHL1 (110480670): endonuclease III-like protein 1 isoform X1 [K10773; EC 3.2.2.-, 4.2.99.18]
* NEIL1 (110479817): endonuclease 8-like 1 [K10567; EC 3.2.2.-, 4.2.99.18]
* NEIL2 (110481441): endonuclease 8-like 2 [K10568; EC 3.2.2.-, 4.2.99.18]
* NEIL3 (110480924): endonuclease 8-like 3 [K10569; EC 3.2.2.-, 4.2.99.18]
* UNG (110478107): uracil-DNA glycosylase [K03648; EC 3.2.2.27]
* MUTYH (110467682): LOW QUALITY PROTEIN: adenine DNA glycosylase [K03575; EC 3.2.2.31]
* MPG (110471033): DNA-3-methyladenine glycosylase [K03652; EC 3.2.2.21]
* MBD4 (110477101): methyl-CpG-binding domain protein 4 [K10801; EC 3.2.2.-]
* TDG (110473604): G/T mismatch-specific thymine DNA glycosylase isoform X2 [K20813; EC 3.2.2.29]
* APEX1 (110481134): DNA repair nuclease/redox regulator APEX1 [K10771; EC 3.1.11.2]
* PNKP (110481265): bifunctional polynucleotide phosphatase/kinase [K08073; EC 3.1.3.32, 2.7.1.78]
* TDP1 (110471355): tyrosyl-DNA phosphodiesterase 1 [K10862; EC 3.1.4.-]
* POLB (110473411): DNA polymerase beta [K02330; EC 2.7.7.7, 4.2.99.-]
* POLL (110473588): DNA polymerase lambda [K03512; EC 2.7.7.7, 4.2.99.-]
* HMGB1 (110476748): high mobility group protein B1 [K10802]
* PARP1 (110473966): poly [ADP-ribose] polymerase 1 [K24070; EC 2.4.2.30]
* PARP3 (110472590): protein mono-ADP-ribosyltransferase PARP3 [K10798; EC 2.4.2.-]
* PARG (110473550): poly(ADP-ribose) glycohydrolase isoform X1 [K07759; EC 3.2.1.143]
* ADPRS (110484257): ADP-ribosylhydrolase ARH3 [K11687; EC 3.2.1.143]
* APTX (110474048): aprataxin isoform X1 [K10863; EC 3.6.1.70, 3.6.1.71, 3.6.1.72]
* POLG (110474300): DNA polymerase subunit gamma-1 [K02332; EC 2.7.7.7]
* POLG2 (110474219): DNA polymerase subunit gamma-2 [K02333]
* LIG3 (110482097): DNA ligase 3 [K10776; EC 6.5.1.1]
* POLD2 (110478291): DNA polymerase delta subunit 2 [K02328]
* POLD3 (110477862): DNA polymerase delta subunit 3 isoform X1 [K03504]
* POLD4 (110485067): DNA polymerase delta subunit 4 [K03505]
* POLE (110473858): DNA polymerase epsilon catalytic subunit A [K02324; EC 2.7.7.7]
* POLE2 (110473489): DNA polymerase epsilon subunit 2 isoform X1 [K02325; EC 2.7.7.7]
* POLE3 (110472209): DNA polymerase epsilon subunit 3 [K02326; EC 2.7.7.7]
* POLE4 (110469510): DNA polymerase epsilon subunit 4 [K03506; EC 2.7.7.7]
* PCNA (110481404): proliferating cell nuclear antigen [K04802]
* RFC1 (110472006): replication factor C subunit 1 isoform X2 [K10754]
* RFC4 (110477698): replication factor C subunit 4 [K10755]
* RFC2 (110482093): replication factor C subunit 2 [K10755]
* RFC5 (110474153): replication factor C subunit 5 [K10756]
* RFC3 (110476738): replication factor C subunit 3 [K10756]
* FEN1 (110467544): flap endonuclease 1 [K04799; EC 3.1.-.-]
